Pathway: Tryptophan metabolism - Anopheles marshallii
KEGG pathway amrs00380
Organism: Anopheles marshallii (Eukaryotes > Animals > Insects > Diptera)
The steps and any description are KEGG's general ones. This genome's genes are matched to them by orthology.
Only part of this genome's gene assignments is listed here.
Class: Metabolism > Amino acid metabolism

Melatonin biosynthesis, animals, tryptophan => serotonin => melatonin (module M00037, partly present)
(1) L-Tryptophan => 5-Hydroxy-L-tryptophan. Tetrahydrobiopterin + L-Tryptophan + Oxygen <=> 5-Hydroxy-L-tryptophan + Dihydrobiopterin + H2O (R01814, EC 1.14.16.4). Catalysed by tryptophan 5-monooxygenase: Trhn (128712955).
(2) 5-Hydroxy-L-tryptophan => Serotonin. 5-Hydroxy-L-tryptophan <=> Serotonin + CO2 (R02701, EC 4.1.1.28). Catalysed by aromatic-L-amino-acid/L-tryptophan decarboxylase: 128715739.
(3) Serotonin => N-Acetylserotonin. Acetyl-CoA + Serotonin <=> CoA + N-Acetylserotonin (R02911, EC 2.3.1.87). Catalysed by arylalkylamine N-acetyltransferase: speck (128715444).
(4) N-Acetylserotonin => Melatonin. Reaction R03130.

Further reactions
- L-Tryptophan => L-Formylkynurenine. L-Tryptophan + Oxygen <=> L-Formylkynurenine (R00678, EC 1.13.11.11). Catalysed by tryptophan 2,3-dioxygenase: vermilion (128709710).
- L-Formylkynurenine => L-Kynurenine. L-Formylkynurenine + H2O <=> Formate + L-Kynurenine (R01959, EC 3.5.1.9). Catalysed by arylformamidase: 128716244.
- L-Kynurenine => 3-Hydroxy-L-kynurenine. L-Kynurenine + Oxygen + NADPH + H+ <=> 3-Hydroxy-L-kynurenine + NADP+ + H2O (R01960, EC 1.14.13.9). Catalysed by kynurenine 3-monooxygenase: cn (128715041).
- L-Tryptophan => Tryptamine. L-Tryptophan <=> Tryptamine + CO2 (R00685, EC 4.1.1.105, 4.1.1.28). Catalysed by aromatic-L-amino-acid/L-tryptophan decarboxylase: 128715739.
- 3-Hydroxyanthranilate => Cinnavalininate. 2 3-Hydroxyanthranilate + 4 Oxygen <=> Cinnavalininate + 2 Superoxide + 2 Hydrogen peroxide + 2 H+ (R02670, EC 1.11.1.6). Catalysed by catalase: 128712071.
- Indole-3-acetaldehyde => Indole-3-acetate. Indole-3-acetaldehyde + NAD+ + H2O <=> Indole-3-acetate + NADH + H+ (R02678, EC 1.2.1.3). Catalysed by aldehyde dehydrogenase (NAD+): 128709348, 128715471; aldehyde dehydrogenase family 7 member A1: Aldh7A1 (128707463).
- Formylanthranilate => Anthranilate. Formylanthranilate + H2O <=> Formate + Anthranilate (R00988, EC 3.5.1.9). Catalysed by arylformamidase: 128716244.
- L-Kynurenine => 4-(2-Aminophenyl)-2,4-dioxobutanoate. L-Kynurenine + 2-Oxoglutarate <=> 4-(2-Aminophenyl)-2,4-dioxobutanoate + L-Glutamate (R01956, EC 2.6.1.7). Catalysed by kynurenine---oxoglutarate transaminase / cysteine-S-conjugate beta-lyase / glutamine---phenylpyruvate transaminase: Kyat (128718080).
- 3-Hydroxy-L-kynurenine => 4-(2-Amino-3-hydroxyphenyl)-2,4-dioxobutanoate. 3-Hydroxy-L-kynurenine + 2-Oxoglutarate <=> 4-(2-Amino-3-hydroxyphenyl)-2,4-dioxobutanoate + L-Glutamate (R04171, EC 2.6.1.7). Catalysed by kynurenine---oxoglutarate transaminase / cysteine-S-conjugate beta-lyase / glutamine---phenylpyruvate transaminase: Kyat.
- 3-Hydroxykynurenamine => 4,8-Dihydroxyquinoline. 3-Hydroxykynurenamine + Oxygen <=> 4,8-Dihydroxyquinoline + Ammonia + Hydrogen peroxide (R04907, EC 1.4.3.4). Catalysed by monoamine oxidase: shps (128719525).
- 2-Oxoadipate => Glutaryl-CoA. 2-Oxoadipate + CoA + NAD+ <=> Glutaryl-CoA + CO2 + NADH + H+ (R01933, EC 1.2.1.-). Catalysed by dihydrolipoyl dehydrogenase: 128708408; 2-oxoglutarate dehydrogenase E2 component (dihydrolipoamide succinyltransferase): 128719444; 2-oxoadipate dehydrogenase E1 component: 128708051.
- Glutaryl-CoA => Crotonoyl-CoA. Glutaryl-CoA + Electron-transferring flavoprotein <=> Crotonoyl-CoA + Reduced electron-transferring flavoprotein + CO2 (R02488, EC 1.3.8.6). Catalysed by glutaryl-CoA dehydrogenase: 128713320.
- Crotonoyl-CoA => (S)-3-Hydroxybutanoyl-CoA. (S)-3-Hydroxybutanoyl-CoA <=> Crotonoyl-CoA + H2O (R03026, EC 4.2.1.17). Catalysed by enoyl-CoA hydratase: Echs1 (128719206); enoyl-CoA hydratase / long-chain 3-hydroxyacyl-CoA dehydrogenase: Mtpalpha (128711362).
- 5-Hydroxy-N-formylkynurenine => 5-Hydroxykynurenine. 5-Hydroxy-N-formylkynurenine + H2O <=> 5-Hydroxykynurenine + Formate (R04911, EC 3.5.1.9). Catalysed by arylformamidase: 128716244.
- 5-Hydroxykynurenine => 5-Hydroxykynurenamine. 5-Hydroxykynurenamine + CO2 <=> 5-Hydroxykynurenine (R04909, EC 4.1.1.28). Catalysed by aromatic-L-amino-acid/L-tryptophan decarboxylase: 128715739.
- 5-Hydroxykynurenamine => 4,6-Dihydroxyquinoline. 5-Hydroxykynurenamine + H2O + Oxygen <=> 4,6-Dihydroxyquinoline + Ammonia + Hydrogen peroxide + H2O (R04908, EC 1.4.3.4). Catalysed by monoamine oxidase: shps.
- Serotonin => 5-Hydroxyindoleacetaldehyde. Serotonin + H2O + Oxygen <=> 5-Hydroxyindoleacetaldehyde + Ammonia + Hydrogen peroxide (R02908, EC 1.4.3.4). Catalysed by monoamine oxidase: shps.
- 5-Hydroxyindoleacetaldehyde => 5-Hydroxyindoleacetate. 5-Hydroxyindoleacetaldehyde + NAD+ + H2O <=> 5-Hydroxyindoleacetate + H+ + NADH (R04903, EC 1.2.1.3). Catalysed by aldehyde dehydrogenase (NAD+): 128709348, 128715471; aldehyde dehydrogenase family 7 member A1: Aldh7A1.
- Tryptamine => Indole-3-acetaldehyde. Tryptamine + H2O + Oxygen <=> Indole-3-acetaldehyde + Ammonia + Hydrogen peroxide (R02173, EC 1.4.3.4). Catalysed by monoamine oxidase: shps.
